Organism: Fuerstiella marisgermanici. Proteins placed by automatic annotation (unreviewed entries).

Member: 3-hydroxyacyl-CoA dehydrogenase (EC 1.1.1.35). Genes: fadJ (Fuma_00227, A0A1P8W9A2)
  a (3S)-3-hydroxyacyl-CoA + NAD(+) = a 3-oxoacyl-CoA + NADH + H(+) [RHEA:22432]

Pathway: fatty acid beta-oxidation (lipid metabolism) in Fuerstiella marisgermanici.
